Organism: Lactuca sativa
Source: MapMan bin assignment (PLAZA 5.0)

Genes assigned to this bin (1):
- Lsat_1_v5_gn_6_60620

MapMan bin: Cell wall organisation > cell wall proteins > expansin activities > beta-like-class expansin
Identifier: 21.4.2.4
Parent bin: Cell wall organisation > cell wall proteins > expansin activities
